Organism: Stenotrophomonas daejeonensis. Proteins placed by automatic annotation (unreviewed entries).

Sub-pathway: (4-hydroxyphenyl)pyruvate from prephenate (NAD(+) route)
Step 1 of 1: prephenate dehydrogenase (EC 1.3.1.12). Genes: ABB34_02695 (A0A0R0ECN8)
  prephenate + NAD(+) = 3-(4-hydroxyphenyl)pyruvate + CO2 + NADH [RHEA:13869]

Pathway: L-tyrosine biosynthesis (amino-acid biosynthesis) in Stenotrophomonas daejeonensis.
